Chloroalkane and chloroalkene degradation - Bombiscardovia apis
KEGG pathway bapk00625
Organism: Bombiscardovia apis (Prokaryotes > Bacteria > Actinomycetota > Bombiscardovia)
Projected from a reference pathway through KEGG orthologs, so not all of it need apply to this organism.
Only part of this genome's gene assignments is listed here.
Class: Metabolism > Xenobiotics biodegradation and metabolism

Reactions:
trans-3-Chloro-2-propene-1-ol => trans-3-Chloroallyl aldehyde. trans-3-Chloro-2-propene-1-ol + NAD+ <=> trans-3-Chloroallyl aldehyde + NADH + H+ (R05233, EC 1.1.1.1). Catalysed by acetaldehyde dehydrogenase / alcohol dehydrogenase: adh2_2 (KIMH_12690).
cis-3-Chloro-2-propene-1-ol => cis-3-Chloroallyl aldehyde. cis-3-Chloro-2-propene-1-ol + NAD+ <=> cis-3-Chloroallyl aldehyde + NADH + H+ (R05234, EC 1.1.1.1). Catalysed by acetaldehyde dehydrogenase / alcohol dehydrogenase: adh2_2.
